Organism: Lipotes vexillifer. Proteins placed by automatic annotation (unreviewed entries).

Sub-pathway: L-kynurenine from L-tryptophan
Step 1 of 2: tryptophan 2,3-dioxygenase (EC 1.13.11.11). Genes: TDO2 (A0A340XKG6)
  L-tryptophan + O2 = N-formyl-L-kynurenine [RHEA:24536]
Step 2 of 2: arylformamidase (EC 3.5.1.9). Genes: AFMID (A0A340XLW5)
  N-formyl-L-kynurenine + H2O = L-kynurenine + formate + H(+) [RHEA:13009]

Pathway: L-tryptophan degradation via kynurenine pathway (amino-acid degradation) in Lipotes vexillifer.
